# Citrate cycle (TCA cycle) - Coccomyxa subellipsoidea
KEGG pathway csl00020
Organism: Coccomyxa subellipsoidea (Eukaryotes > Plants > Green algae > Trebouxiophyceae)
The steps and any description are KEGG's general ones. This genome's genes are matched to them by orthology.
Class: Metabolism > Carbohydrate metabolism

The citrate cycle (TCA cycle, Krebs cycle) is an important aerobic pathway for the final steps of the oxidation of carbohydrates and fatty acids. The cycle starts with acetyl-CoA, the activated form of acetate, derived from glycolysis and pyruvate oxidation for carbohydrates and from beta oxidation of fatty acids. The two-carbon acetyl group in acetyl-CoA is transferred to the four-carbon compound of oxaloacetate to form the six-carbon compound of citrate. In a series of reactions two carbons in citrate are oxidized to CO2 and the reaction pathway supplies NADH for use in the oxidative phosphorylation and other metabolic processes. The pathway also supplies important precursor metabolites including 2-oxoglutarate. At the end of the cycle the remaining four-carbon part is transformed back to oxaloacetate. According to the genome sequence data, many organisms seem to lack genes for the full cycle, but contain genes for specific segments.

Citrate cycle (TCA cycle, Krebs cycle) (module M00009, complete in this genome)
(1) Acetyl-CoA + Oxaloacetate <=> Citrate. Citrate + CoA <=> Acetyl-CoA + H2O + Oxaloacetate (R00351, EC 2.3.3.1). Catalysed by citrate synthase: COCSUDRAFT_29458, COCSUDRAFT_52535.
(2) Citrate <=> Isocitrate. Citrate <=> cis-Aconitate + H2O (R01325, EC 4.2.1.3). Catalysed by aconitate hydratase: COCSUDRAFT_27212. Then: Isocitrate <=> cis-Aconitate + H2O (R01900, EC 4.2.1.3). Catalysed by aconitate hydratase: COCSUDRAFT_27212. Alternatively: Citrate <=> Isocitrate (R01324, EC 4.2.1.3). Catalysed by aconitate hydratase: COCSUDRAFT_27212.
(3) Isocitrate => 2-Oxoglutarate. Isocitrate + NADP+ <=> Oxalosuccinate + NADPH + H+ (R01899, EC 1.1.1.42). Catalysed by isocitrate dehydrogenase: COCSUDRAFT_57881. Then: Oxalosuccinate <=> 2-Oxoglutarate + CO2 (R00268, EC 1.1.1.42). Catalysed by isocitrate dehydrogenase: COCSUDRAFT_57881. Alternatively: Isocitrate + NADP+ <=> 2-Oxoglutarate + CO2 + NADPH + H+ (R00267, EC 1.1.1.42). Catalysed by isocitrate dehydrogenase: COCSUDRAFT_57881. Alternatively: Isocitrate + NAD+ <=> 2-Oxoglutarate + CO2 + NADH + H+ (R00709, EC 1.1.1.41). Catalysed by isocitrate dehydrogenase (NAD+): COCSUDRAFT_47333, COCSUDRAFT_65965.
(4) 2-Oxoglutarate + Enzyme N6-(lipoyl)lysine => [Dihydrolipoyllysine-residue succinyltransferase] S-succinyldihydrolipoyllysine. 2-Oxoglutarate + Thiamin diphosphate <=> 3-Carboxy-1-hydroxypropyl-ThPP + CO2 (R00621, EC 1.2.4.2). Catalysed by 2-oxoglutarate dehydrogenase E1 component: COCSUDRAFT_31412, COCSUDRAFT_47257. Then: 3-Carboxy-1-hydroxypropyl-ThPP + Enzyme N6-(lipoyl)lysine <=> [Dihydrolipoyllysine-residue succinyltransferase] S-succinyldihydrolipoyllysine + Thiamin diphosphate (R03316, EC 1.2.4.2). Catalysed by 2-oxoglutarate dehydrogenase E1 component: COCSUDRAFT_31412, COCSUDRAFT_47257. Alternatively: 2-Oxoglutarate + Enzyme N6-(lipoyl)lysine <=> [Dihydrolipoyllysine-residue succinyltransferase] S-succinyldihydrolipoyllysine + CO2 (R01700, EC 1.2.4.2). Catalysed by 2-oxoglutarate dehydrogenase E1 component: COCSUDRAFT_31412, COCSUDRAFT_47257.
(5) [Dihydrolipoyllysine-residue succinyltransferase] S-succinyldihydrolipoyllysine <=> Succinyl-CoA + Enzyme N6-(dihydrolipoyl)lysine. Succinyl-CoA + Enzyme N6-(dihydrolipoyl)lysine <=> CoA + [Dihydrolipoyllysine-residue succinyltransferase] S-succinyldihydrolipoyllysine (R02570, EC 2.3.1.61). Catalysed by 2-oxoglutarate dehydrogenase E2 component (dihydrolipoamide succinyltransferase): COCSUDRAFT_39599.
(6) Enzyme N6-(dihydrolipoyl)lysine <=> Enzyme N6-(lipoyl)lysine. Enzyme N6-(dihydrolipoyl)lysine + NAD+ <=> Enzyme N6-(lipoyl)lysine + NADH + H+ (R07618, EC 1.8.1.4). Catalysed by dihydrolipoyl dehydrogenase: COCSUDRAFT_35270, COCSUDRAFT_67663.
(7) Succinyl-CoA <=> Succinate. GTP + Succinate + CoA <=> GDP + Orthophosphate + Succinyl-CoA (R00432, EC 6.2.1.4). Catalysed by succinyl-CoA synthetase alpha subunit: COCSUDRAFT_54634; succinyl-CoA synthetase beta subunit: COCSUDRAFT_31222. Alternatively: ITP + Succinate + CoA <=> IDP + Orthophosphate + Succinyl-CoA (R00727, EC 6.2.1.4). Catalysed by succinyl-CoA synthetase alpha subunit: COCSUDRAFT_54634; succinyl-CoA synthetase beta subunit: COCSUDRAFT_31222.
(8) Succinate <=> Fumarate. Quinone + Succinate <=> Hydroquinone + Fumarate (R02164, EC 1.3.5.1). Catalysed by succinate dehydrogenase (ubiquinone) flavoprotein subunit: COCSUDRAFT_54390; succinate dehydrogenase (ubiquinone) iron-sulfur subunit: COCSUDRAFT_15932; succinate dehydrogenase (ubiquinone) cytochrome b560 subunit: COCSUDRAFT_52339; succinate dehydrogenase (ubiquinone) membrane anchor subunit: COCSUDRAFT_52340.
(9) Fumarate <=> (S)-Malate. (S)-Malate <=> Fumarate + H2O (R01082, EC 4.2.1.2). Catalysed by fumarate hydratase, class II: COCSUDRAFT_12444.
(10) (S)-Malate <=> Oxaloacetate. (S)-Malate + NAD+ <=> Oxaloacetate + NADH + H+ (R00342, EC 1.1.1.37). Catalysed by malate dehydrogenase: COCSUDRAFT_22780, COCSUDRAFT_29829; malate dehydrogenase: COCSUDRAFT_14794, COCSUDRAFT_22460, COCSUDRAFT_54363.

Pyruvate oxidation, pyruvate => acetyl-CoA (module M00307, complete in this genome)
(1) Pyruvate + Thiamin diphosphate => 2-(alpha-Hydroxyethyl)thiamine diphosphate. Pyruvate + Thiamin diphosphate <=> 2-(alpha-Hydroxyethyl)thiamine diphosphate + CO2 (R00014, EC 1.2.4.1). Catalysed by pyruvate dehydrogenase E1 component subunit alpha: COCSUDRAFT_15759, COCSUDRAFT_31344, COCSUDRAFT_52298, COCSUDRAFT_63548; pyruvate dehydrogenase E1 component subunit beta: COCSUDRAFT_21931, COCSUDRAFT_53517.
(2) 2-(alpha-Hydroxyethyl)thiamine diphosphate + Enzyme N6-(lipoyl)lysine <=> [Dihydrolipoyllysine-residue acetyltransferase] S-acetyldihydrolipoyllysine + Thiamin diphosphate (R03270, EC 1.2.4.1). Catalysed by pyruvate dehydrogenase E1 component subunit alpha: COCSUDRAFT_15759, COCSUDRAFT_31344, COCSUDRAFT_52298, COCSUDRAFT_63548; pyruvate dehydrogenase E1 component subunit beta: COCSUDRAFT_21931, COCSUDRAFT_53517.
(3) [Dihydrolipoyllysine-residue acetyltransferase] S-acetyldihydrolipoyllysine <=> Acetyl-CoA + Enzyme N6-(dihydrolipoyl)lysine. Acetyl-CoA + Enzyme N6-(dihydrolipoyl)lysine <=> CoA + [Dihydrolipoyllysine-residue acetyltransferase] S-acetyldihydrolipoyllysine (R02569, EC 2.3.1.12). Catalysed by pyruvate dehydrogenase E2 component (dihydrolipoyllysine-residue acetyltransferase): COCSUDRAFT_23293, COCSUDRAFT_26915, COCSUDRAFT_31081.
  Alternative to steps 1-3: Pyruvate => Acetyl-CoA. Pyruvate + CoA + NAD+ <=> Acetyl-CoA + CO2 + NADH + H+ (R00209, EC 1.2.1.104). Catalysed by pyruvate dehydrogenase E1 component subunit alpha: COCSUDRAFT_15759, COCSUDRAFT_31344, COCSUDRAFT_52298, COCSUDRAFT_63548; pyruvate dehydrogenase E1 component subunit beta: COCSUDRAFT_21931, COCSUDRAFT_53517; dihydrolipoyl dehydrogenase: COCSUDRAFT_35270, COCSUDRAFT_67663; pyruvate dehydrogenase E2 component (dihydrolipoyllysine-residue acetyltransferase): COCSUDRAFT_23293, COCSUDRAFT_26915, COCSUDRAFT_31081.
(4) Enzyme N6-(dihydrolipoyl)lysine <=> Enzyme N6-(lipoyl)lysine. Reaction R07618 (COCSUDRAFT_35270, COCSUDRAFT_67663), as in step 6 of module M00009.

Further reactions
  Acetyl-CoA + Oxaloacetate <=> Citrate. ATP + Citrate + CoA <=> ADP + Orthophosphate + Acetyl-CoA + Oxaloacetate (R00352, EC 2.3.3.8). Catalysed by ATP citrate (pro-S)-lyase: COCSUDRAFT_53011, COCSUDRAFT_53513.
  Oxaloacetate => Phosphoenolpyruvate. ATP + Oxaloacetate <=> ADP + Phosphoenolpyruvate + CO2 (R00341, EC 4.1.1.49). Catalysed by phosphoenolpyruvate carboxykinase (ATP): COCSUDRAFT_53066.
  Pyruvate => Oxaloacetate. ATP + Pyruvate + HCO3- <=> ADP + Orthophosphate + Oxaloacetate (R00344, EC 6.4.1.1). Catalysed by pyruvate carboxylase: COCSUDRAFT_26440.

Modules complete in this genome
  Citrate cycle, first carbon oxidation, oxaloacetate => 2-oxoglutarate (M00010)
  Citrate cycle, second carbon oxidation, 2-oxoglutarate => oxaloacetate (M00011)
  Gluconeogenesis, oxaloacetate => fructose-6P (M00003)
  Citrate cycle (TCA cycle, Krebs cycle) (M00009)
  Pyruvate oxidation, pyruvate => acetyl-CoA (M00307)
